7,8-dihydroneopterin triphosphate biosynthesis in Psychrosphaera saromensis

Class: Cofactor biosynthesis. Proteins placed by automatic annotation (unreviewed entries).

Sub-pathway: 7,8-dihydroneopterin triphosphate from GTP
Step 1 of 1: GTP cyclohydrolase I (EC 3.5.4.16). Genes: folE2 (BTO11_06135, A0A2S7UU87)
  GTP + H2O = 7,8-dihydroneopterin 3'-triphosphate + formate + H(+) [RHEA:17473]
